Pathway: Mycolic acid biosynthesis - Thauera sinica
KEGG pathway thk00074
Organism: Thauera sinica (Prokaryotes > Bacteria > Betaproteobacteria > Thauera)
Genes are placed on KEGG's reference pathway by orthology. The organism may not use every step.
Class: Metabolism > Lipid metabolism

Mycolic acids are alpha-alkyl, beta-hydroxy long-chain fatty acids, which are essential components of the cell walls of mycobacteria and related bacteria such as Nocardia and Rhodococcus. The structures of mycolic acids are composed of a meromycolic chain and an alpha-branch. Functional groups and carbon chain lengths vary depending on the genus, species and strain levels of bacteria. Corynebacteria also synthesize mycolic acids, called corynomycolic acids, which are shorter and less modified than mycobacterial mycolic acids. In mycobacteria, the biosynthetic pathway starts with de novo synthesis and elongation of fatty acids by FAS I and FAS II, respectively. FAS II products undergo further elongation, desaturation and modification to produce meromycolic acids, while carboxylation of very-long-chain acyl-CoA further elongated by FAS I yields carboxyacyl-CoA (alpha-branch). Mycolic beta-ketoester formed by condensation of the activated meromycolic chain and the carboxylated acyl chain, upon reduction, leads to the mature mycolate, TMM (trehalose monomycolate). Mycolyltransferase (Ag85) then catalyzes the transfer of a mycolate from TMM to the cell wall arabinogalactan and to other TMMs to form mAGP and TDM (trehalose dimycolate), respectively.

Reactions:
* Malonyl-CoA + Acyl-carrier protein => Malonyl-[acyl-carrier protein]. Malonyl-CoA + Acyl-carrier protein <=> CoA + Malonyl-[acyl-carrier protein] (R01626, EC 2.3.1.39). Catalysed by [acyl-carrier-protein] S-malonyltransferase: fabD (CCZ27_07210).
* Apo-[acyl-carrier protein] => Acyl-carrier protein. CoA + Apo-[acyl-carrier protein] <=> Adenosine 3',5'-bisphosphate + Acyl-carrier protein (R01625, EC 2.7.8.7). Catalysed by holo-[acyl-carrier protein] synthase: CCZ27_07305.

Other genes on the map:
* CCZ27_07220: acyl carrier protein [K02078]
* CCZ27_14005: acyl carrier protein [K02078]
